A KEGG organism pathway
Organism: Berryella wangjianweii (Prokaryotes > Bacteria > Actinomycetota > Berryella)
Projected from a reference pathway through KEGG orthologs, so not all of it need apply to this organism.

[Reactions]
L-Aspartate => 4-Phospho-L-aspartate. ATP + L-Aspartate <=> ADP + 4-Phospho-L-aspartate (R00480, EC 2.7.2.4). Catalysed by aspartate kinase: HLV38_03705.
Pyruvate + L-Aspartate 4-semialdehyde => (2S,4S)-4-Hydroxy-2,3,4,5-tetrahydrodipicolinate. L-Aspartate 4-semialdehyde + Pyruvate <=> (2S,4S)-4-Hydroxy-2,3,4,5-tetrahydrodipicolinate + H2O (R10147, EC 4.3.3.7). Catalysed by 4-hydroxy-tetrahydrodipicolinate synthase: dapA (HLV38_01730), HLV38_07110.
(2S,4S)-4-Hydroxy-2,3,4,5-tetrahydrodipicolinate => 2,3,4,5-Tetrahydrodipicolinate. 2,3,4,5-Tetrahydrodipicolinate + NAD+ + H2O <=> (2S,4S)-4-Hydroxy-2,3,4,5-tetrahydrodipicolinate + NADH + H+ (R04198, EC 1.17.1.8). Catalysed by 4-hydroxy-tetrahydrodipicolinate reductase: HLV38_01735.
(2S,4S)-4-Hydroxy-2,3,4,5-tetrahydrodipicolinate => 2,3,4,5-Tetrahydrodipicolinate. 2,3,4,5-Tetrahydrodipicolinate + NADP+ + H2O <=> (2S,4S)-4-Hydroxy-2,3,4,5-tetrahydrodipicolinate + NADPH + H+ (R04199, EC 1.17.1.8). Catalysed by 4-hydroxy-tetrahydrodipicolinate reductase: HLV38_01735.

[Other genes on the map]
HLV38_03700: aspartate-semialdehyde dehydrogenase [K00133; EC 1.2.1.11]

This pathway is Monobactam biosynthesis - Berryella wangjianweii.
KEGG pathway bwa00261
Class: Metabolism > Biosynthesis of other secondary metabolites
